Organism: Lolium perenne
Source: MapMan bin assignment (PLAZA 5.0)

Genes assigned to this bin (2):
- V3.Lp_chr3_0G15944
- V3.Lp_chr6_0G5414

MapMan bin: Protein homeostasis > ubiquitin-proteasome system > ubiquitin-fold protein deconjugation > RUB deconjugation > deneddylase activities > hydrolase (UCH1/2)
Identifier: 19.2.3.3.2.1
Parent bin: Protein homeostasis > ubiquitin-proteasome system > ubiquitin-fold protein deconjugation > RUB deconjugation > deneddylase activities
